Organism: Rosa chinensis
Source: RchinensisCyc enzyme list, placed on PMN pathways by enzyme name (computationally predicted pathway/genome database)

Reactions in order:
1. ATP + 4-amino-2-methyl-5-pyrimidinemethanol => H+ + ADP + 4-amino-2-methyl-5-(phosphooxymethyl)pyrimidine (EC 2.7.1.49)
   enzyme: hydroxymethylpyrimidine kinase, encoded by RcHm_v2.0_Chr7g0221201
2. 4-amino-2-methyl-5-(phosphooxymethyl)pyrimidine + ATP => 4-amino-2-methyl-5-(diphosphooxymethyl)pyrimidine + ADP (EC 2.7.4.7)
   enzyme: phosphomethylpyrimidine kinase, encoded by RcHm_v2.0_Chr7g0221201

Genes (1): RcHm_v2.0_Chr7g0221201

This is the pathway hydroxymethylpyrimidine salvage

Identifier: PWY-6910
Synonyms: HMP salvage
Pathway class: Thiamine Diphosphate Salvage
Linked pathways: 4-amino-2-methyl-5-(diphosphooxymethyl)pyrimidine -> hydroxymethylpyrimidine salvage -> 4-amino-2-methyl-5-diphosphomethylpyrimidine biosynthesis
Evidence in the reference record: experimental

Summary (from the reference record of this pathway):
General Background Thiamin diphosphate, also known as vitamin B1, is known to play a fundamental role in energy metabolism. It is an essential cofactor for a variety of enzymes such as transketolase, pyruvate dehydrogenase, pyruvate decarboxylase, and α-ketoglutarate dehydrogenase [PMID 15326535]. Its discovery followed from the original early research on the anti-beriberi factor found in rice bran. Beriberi, a neurological disease, was particularly prevalent in Asia, where the refining of rice resulted in the removal of the thiamin-containing husk. Thiamin is synthesized de novo by microorganisms, plants and some lower eukaryotes (e.g. Plasmodium), but not by higher eukaryotes, which must obtain it through their diet. About This Pathway Since the de novo biosynthesis of thiamin diphosphate is a very complex process, many organisms possess various salvage pathways thart enable them to rescue thiamin fragments obtained from the environment. This pathway describes the salvage of hydroxymethylpyrimidine (HMP), a degradation product of thiamin that can be generated by thiaminase enzymes. The salvaged HMP is phosphorylated to form 4-amino-2-methyl-5-diphosphomethylpyrimidine, which is incorporated into the de novo thiamin biosynthetic pathway [PMID 18054064]. In most cases the salvage reaction is catalyzed by the biosynthetic enzyme that catalyzes the following reaction, which is part of the de novo pathway.
